Pathway: Oxidative phosphorylation - Kyrpidia tusciae
KEGG pathway bts00190
Organism: Kyrpidia tusciae (Prokaryotes > Bacteria > Bacilli > Kyrpidia)
Genes are placed on KEGG's reference pathway by orthology. The organism may not use every step.
Class: Metabolism > Energy metabolism

Reactions:
  Succinate + Quinone => Fumarate + Hydroquinone. Quinone + Succinate <=> Hydroquinone + Fumarate (R02164, EC 1.3.5.1). Catalysed by succinate dehydrogenase flavoprotein subunit: Btus_0636; succinate dehydrogenase iron-sulfur subunit: Btus_0637; succinate dehydrogenase cytochrome b subunit: Btus_0635.
  Ubiquinone + NADH + H+ => Ubiquinol + NAD+. Ubiquinone + NADH + H+ + 4 H+ <=> Ubiquinol + NAD+ + 4 H+ (R11945, EC 7.1.1.2). Catalysed by NADH-quinone oxidoreductase subunit A: Btus_3231, Btus_2878; NADH-quinone oxidoreductase subunit B: Btus_2879, Btus_3230; NADH-quinone oxidoreductase subunit C: Btus_2880, Btus_3229; NADH-quinone oxidoreductase subunit D: Btus_3228, Btus_2881; NADH-quinone oxidoreductase subunit H: Btus_3227, Btus_2882; NADH-quinone oxidoreductase subunit I: Btus_2883, Btus_3226; NADH-quinone oxidoreductase subunit J: Btus_3225, Btus_2884; NADH-quinone oxidoreductase subunit K: Btus_2885, Btus_3224; NADH-quinone oxidoreductase subunit L: Btus_3223, Btus_2886; NADH-quinone oxidoreductase subunit M: Btus_2876, Btus_3222; NADH-quinone oxidoreductase subunit N: Btus_2887, Btus_3221.

Other genes on the map:
  Btus_1077: FAD-dependent pyridine nucleotide-disulfide oxidoreductase [K03885; EC 1.6.5.9]
  Btus_1216: FAD-dependent pyridine nucleotide-disulfide oxidoreductase [K03885; EC 1.6.5.9]
  Btus_1705: Rieske (2Fe-2S) iron-sulfur domain protein [K03886; EC 7.1.1.8]
  Btus_2425: Rieske (2Fe-2S) iron-sulfur domain protein [K03886; EC 7.1.1.8]
  Btus_1704: Cytochrome b/b6 domain protein [K03887; EC 7.1.1.8]
  Btus_1703: cytochrome c class I [K03888; EC 7.1.1.8]
  Btus_0331: protoheme IX farnesyltransferase [K02257; EC 2.5.1.141]
  Btus_0435: cytochrome C oxidase subunit IV [K02277; EC 7.1.1.9]
  Btus_0434: Cytochrome-c oxidase [K02276; EC 7.1.1.9]
  Btus_0027: cytochrome c oxidase subunit I [K02274; EC 7.1.1.9]
  Btus_0426: cytochrome c oxidase subunit I [K02274; EC 7.1.1.9]
  Btus_0433: cytochrome c oxidase, subunit I [K02274; EC 7.1.1.9]
  Btus_0028: cytochrome c oxidase subunit II [K02275; EC 7.1.1.9]
  Btus_0425: cytochrome c oxidase subunit II [K02275; EC 7.1.1.9]
  Btus_0432: cytochrome c oxidase, subunit II [K02275; EC 7.1.1.9]
  Btus_0330: cytochrome oxidase assembly [K02259; EC 1.17.99.9]
  Btus_2232: cytochrome bd ubiquinol oxidase subunit I [K00425; EC 7.1.1.7]
  Btus_2233: cytochrome d ubiquinol oxidase, subunit II [K00426; EC 7.1.1.7]
  Btus_3235: ATP synthase F1, alpha subunit [K02111; EC 7.1.2.2, 7.2.2.1]
  Btus_3233: ATP synthase F1, beta subunit [K02112; EC 7.1.2.2, 7.2.2.1]
  Btus_3234: ATP synthase F1, gamma subunit [K02115]
  Btus_3236: ATP synthase F1, delta subunit [K02113]
  Btus_3232: ATP synthase F1, epsilon subunit [K02114]
  Btus_3239: ATP synthase F0, A subunit [K02108]
  Btus_3237: ATP synthase F0, B subunit [K02109]
  Btus_3238: ATP synthase F0, C subunit [K02110]
  Btus_0584: Inorganic diphosphatase [K01507; EC 3.6.1.1]
  Btus_0953: Polyphosphate kinase [K00937; EC 2.7.4.1]

Compounds on the reference map, across all species:
H2O; ATP; NAD+; NADH; Oxygen; ADP; Orthophosphate; Diphosphate; Succinate; H+; Fumarate; Triphosphate

Modules complete in this genome:
  Cytochrome bc1 complex respiratory unit (M00151)
  Cytochrome c oxidase, prokaryotes (M00155)
  F-type ATPase, prokaryotes and chloroplasts (M00157)
